Peptidoglycan biosynthesis in Butyrivibrio proteoclasticus

Class: Cell wall biogenesis. Proteins placed by automatic annotation (unreviewed entries).

Member: D-alanine--D-alanine ligase (EC 6.3.2.4). Genes: ddl (SAMN04487928_11314, A0A1I5UIP8)
  2 D-alanine + ATP = D-alanyl-D-alanine + ADP + phosphate + H(+) [RHEA:11224]
Member: UDP-N-acetylmuramate dehydrogenase (EC 1.3.1.98). Genes: murB (SAMN04487928_11612, A0A1I5V7N1)
  UDP-N-acetyl-alpha-D-muramate + NADP(+) = UDP-N-acetyl-3-O-(1-carboxyvinyl)-alpha-D-glucosamine + NADPH + H(+) [RHEA:12248]
Member: glutamate racemase (EC 5.1.1.3). Genes: murI (SAMN04487928_11042, A0A1I5TVI9)
  L-glutamate = D-glutamate [RHEA:12813]
Member: UDP-N-acetylmuramoyl-L-alanine--D-glutamate ligase (EC 6.3.2.9). Genes: murD (SAMN04487928_103151, A0A1I5R7U0)
  UDP-N-acetyl-alpha-D-muramoyl-L-alanine + D-glutamate + ATP = UDP-N-acetyl-alpha-D-muramoyl-L-alanyl-D-glutamate + ADP + phosphate + H(+) [RHEA:16429]
Member: UDP-N-acetylglucosamine 1-carboxyvinyltransferase (EC 2.5.1.7). Genes: murA (SAMN04487928_11858, A0A1I5VPX2)
  phosphoenolpyruvate + UDP-N-acetyl-alpha-D-glucosamine = UDP-N-acetyl-3-O-(1-carboxyvinyl)-alpha-D-glucosamine + phosphate [RHEA:18681]
Member: UDP-N-acetylmuramate--L-alanine ligase (EC 6.3.2.8). Genes: murC (SAMN04487928_11564, A0A1I5V2T0)
  UDP-N-acetyl-alpha-D-muramate + L-alanine + ATP = UDP-N-acetyl-alpha-D-muramoyl-L-alanine + ADP + phosphate + H(+) [RHEA:23372]
Member: UDP-N-acetylmuramoyl-L-alanyl-D-glutamate--2,6-diaminopimelate ligase (EC 6.3.2.13). Genes: murE (SAMN04487928_10445, A0A1I5RJC9)
  UDP-N-acetyl-alpha-D-muramoyl-L-alanyl-D-glutamate + meso-2,6-diaminopimelate + ATP = UDP-N-acetyl-alpha-D-muramoyl-L-alanyl-gamma-D-glutamyl-meso-2,6-diaminopimelate + ADP + phosphate + H(+) [RHEA:23676]
Member: peptidoglycan glycosyltransferase (EC 2.4.99.28). Genes: SAMN04487928_12267 (A0A1I5WHD2)
  [GlcNAc-(1->4)-Mur2Ac(oyl-L-Ala-gamma-D-Glu-L-Lys-D-Ala-D-Ala)](n)-di-trans,octa-cis-undecaprenyl diphosphate + beta-D-GlcNAc-(1->4)-Mur2Ac(oyl-L-Ala-gamma-D-Glu-L-Lys-D-Ala-D-Ala)-di-trans,octa-cis-undecaprenyl diphosphate = [GlcNAc-(1->4)-Mur2Ac(oyl-L-Ala-gamma-D-Glu-L-Lys-D-Ala-D-Ala)](n+1)-di-trans,octa-cis-undecaprenyl diphosphate + di-trans,octa-cis-undecaprenyl diphosphate + H(+) [RHEA:23708]
Member: phospho-N-acetylmuramoyl-pentapeptide-transferase (EC 2.7.8.13). Genes: mraY (SAMN04487928_103152, A0A1I5R6C0)
  UDP-N-acetyl-alpha-D-muramoyl-L-alanyl-gamma-D-glutamyl-meso-2,6-diaminopimeloyl-D-alanyl-D-alanine + di-trans,octa-cis-undecaprenyl phosphate = di-trans,octa-cis-undecaprenyl diphospho-N-acetyl-alpha-D-muramoyl-L-alanyl-D-glutamyl-meso-2,6-diaminopimeloyl-D-alanyl-D-alanine + UMP [RHEA:28386]
Member: undecaprenyldiphospho-muramoylpentapeptide beta-N-acetylglucosaminyltransferase (EC 2.4.1.227). Genes: murG (SAMN04487928_110101, A0A1I5TY42)
  di-trans,octa-cis-undecaprenyl diphospho-N-acetyl-alpha-D-muramoyl-L-alanyl-D-glutamyl-meso-2,6-diaminopimeloyl-D-alanyl-D-alanine + UDP-N-acetyl-alpha-D-glucosamine = di-trans,octa-cis-undecaprenyl diphospho-[N-acetyl-alpha-D-glucosaminyl-(1->4)]-N-acetyl-alpha-D-muramoyl-L-alanyl-D-glutamyl-meso-2,6-diaminopimeloyl-D-alanyl-D-alanine + UDP + H(+) [RHEA:31227]
Other members. Genes: SAMN04487928_102115 (A0A1I5QGJ6)
